One subsystem of EMBL GEMs Aeromonas salmonicida subsp salmonicida A449, a genome-scale metabolic model of Aeromonas salmonicida subsp salmonicida A449: 3 reactions and 3 genes.
The model file names no subsystems; reactions are grouped by the subsystem or pathway that their identifiers have in BiGG, VMH, KEGG or MetaCyc, so a group may be only a fragment of its pathway.

- ATP + CoA + Hexadecanoate (n-C16:0) → AMP + Palmitoyl-CoA (n-C16:0CoA) + Diphosphate in the cytosol. Fatty acid  CoA ligase  hexadecanoate (EC 6.2.1.3), encoded by WP_005311684.1 or WP_005313351.1 or WP_011898815.1.
- ATP + CoA + Hexadecenoate (n-C16:1) → AMP + Hexadecenoyl-CoA (n-C16:1CoA) + Diphosphate in the cytosol. Fatty acid  CoA ligase  hexadecenoate, encoded by WP_005311684.1.
- ATP + CoA + Octadecenoate (n-C18:1) → AMP + Octadecenoyl-CoA (n-C18:1CoA) + Diphosphate in the cytosol. Fatty acid  CoA ligase  octadecenoate, encoded by WP_005311684.1.

Subsystem: Fatty acid activation